Amino acids and related molecules in Pseudohaliea rubra DSM 19751
Subsystem of EMBL GEMs Pseudohaliea rubra DSM 19751, a genome-scale metabolic model of Pseudohaliea rubra DSM 19751. It holds 3 reactions and 1 gene.
The model file names no subsystems; reactions are grouped by the subsystem or pathway that their identifiers have in BiGG, VMH, KEGG or MetaCyc, so a group may be only a fragment of its pathway.

1. O succinylhomoserine lyase  methanethiol, EC 4.2.99.9
   O-Succinyl-L-homoserine + Methanethiol => H+ + L-Methionine + Succinate  (cytosol)

2. L methionine S oxide reductase  H2O2
   Hydrogen peroxide + L-Methionine => H2O + L Methionine S oxide  (cytosol)
   Genes: WP_035514351.1

3. L methionine S oxide reductase  trdrd, EC 1.8.4.13, 1.8.4.14
   Reduced thioredoxin + L Methionine S oxide => H2O + L-Methionine + Oxidized thioredoxin  (cytosol)
   Genes: WP_035514351.1